Receptor: K4BWP9
Organism: Solanum lycopersicum

Ligands in cell-cell communication lists:
- K4B3K3: listed by PlantPhoneDB; from orthologs
- K4BHP9: listed by PlantPhoneDB; from orthologs